# Glycerolipid metabolism - Candidatus Phaeomarinibacter ectocarpi
KEGG pathway pect00561
Organism: Candidatus Phaeomarinibacter ectocarpi (Prokaryotes > Bacteria > Alphaproteobacteria > Phaeomarinibacter)
Projected from a reference pathway through KEGG orthologs, so not all of it need apply to this organism.
Only part of this genome's gene assignments is listed here.
Class: Metabolism > Lipid metabolism

Reactions
1-Acyl-sn-glycerol 3-phosphate => Phosphatidate. Phosphatidate + CoA <=> 1-Acyl-sn-glycerol 3-phosphate + Acyl-CoA (R02241, EC 2.3.1.51). Catalysed by 1-acyl-sn-glycerol-3-phosphate acyltransferase: BN1012_Phect1051.
1,2-Diacyl-sn-glycerol => Triacylglycerol. Triacylglycerol + CoA <=> 1,2-Diacyl-sn-glycerol + Acyl-CoA (R02251, EC 2.3.1.20). Catalysed by wax synthase / diacylglycerol O-acyltransferase: BN1012_Phect139, BN1012_Phect1843.
Glycerol => sn-Glycerol 3-phosphate. ATP + Glycerol <=> ADP + sn-Glycerol 3-phosphate (R00847, EC 2.7.1.30). Catalysed by glycerol kinase: BN1012_Phect120.
Acyl phosphate + sn-Glycerol 3-phosphate => 1-Acyl-sn-glycerol 3-phosphate. Acyl phosphate + sn-Glycerol 3-phosphate <=> 1-Acyl-sn-glycerol 3-phosphate + Orthophosphate (R12241, EC 2.3.1.275). Catalysed by acyl phosphate:glycerol-3-phosphate acyltransferase: BN1012_Phect3214.
1,2-Diacyl-sn-glycerol => 1,2-Diacyl-3-alpha-D-glucosyl-sn-glycerol. UDP-glucose + 1,2-Diacyl-sn-glycerol <=> UDP + 1,2-Diacyl-3-alpha-D-glucosyl-sn-glycerol (R10850, EC 2.4.1.337). Catalysed by 1,2-diacylglycerol 3-alpha-glucosyltransferase/glucuronosyltransferase: BN1012_Phect782.
D-Glyceraldehyde <=> D-Glycerate. D-Glyceraldehyde + NAD+ + H2O <=> D-Glycerate + NADH + H+ (R01752, EC 1.2.1.3). Catalysed by aldehyde dehydrogenase (NAD+): BN1012_Phect2038.
D-Glycerate => 3-Phospho-D-glycerate. ATP + D-Glycerate <=> ADP + 3-Phospho-D-glycerate (R01514, EC 2.7.1.31). Catalysed by D-glycerate 3-kinase: BN1012_Phect1172.
Acyl-[acyl-carrier protein] => Acyl phosphate. Acyl-[acyl-carrier protein] + Orthophosphate <=> Acyl phosphate + Acyl-carrier protein (R12240, EC 2.3.1.274). Catalysed by phosphate acyltransferase: BN1012_Phect3124.
